Siroheme biosynthesis in Octadecabacter arcticus 238

Class: Porphyrin-containing compound metabolism. Proteins placed by automatic annotation (unreviewed entries).

Sub-pathway: sirohydrochlorin from precorrin-2
Step 1 of 1: precorrin-2 dehydrogenase (EC 1.3.1.76). Genes: cysG (OA238_c20520, M9RK36)
  precorrin-2 + NAD(+) = sirohydrochlorin + NADH + 2 H(+) [RHEA:15613]

Not placed at a step:
Other members. Genes: nirE (OA238_c22130, M9RPD8)
